L-cysteine biosynthesis in Lepisosteus oculatus

Class: Amino-acid biosynthesis. Proteins placed by automatic annotation (unreviewed entries).

Sub-pathway: L-cysteine from L-homocysteine and L-serine
Step 1 of 2: cystathionine beta-synthase (EC 4.2.1.22). Genes: ENSLOCG00000001205.1 (W5LZ39)
  L-homocysteine + L-serine = L,L-cystathionine + H2O [RHEA:10112]
Step 2 of 2: cystathionine gamma-lyase (EC 4.4.1.1); homocysteine desulfhydrase (EC 4.4.1.2). Genes: ENSLOCG00000010025.1 (W5MV56)
  L,L-cystathionine + H2O = 2-oxobutanoate + L-cysteine + NH4(+) [RHEA:14005]
  L-homocysteine + H2O = 2-oxobutanoate + hydrogen sulfide + NH4(+) + H(+) [RHEA:14501]
  L-cysteine + H2O = hydrogen sulfide + pyruvate + NH4(+) + H(+) [RHEA:24931]
  L-homoserine = 2-oxobutanoate + NH4(+) [RHEA:24923]
  L-selenocystathionine + H2O = L-selenocysteine + 2-oxobutanoate + NH4(+) [RHEA:31151]
Step 2 of 2: cystathionine gamma-lyase (EC 4.4.1.1); homocysteine desulfhydrase (EC 4.4.1.2). Genes: ENSLOCG00000010025.1 (W5MV64)
  L,L-cystathionine + H2O = 2-oxobutanoate + L-cysteine + NH4(+) [RHEA:14005]
  L-cysteine + H2O = hydrogen sulfide + pyruvate + NH4(+) + H(+) [RHEA:24931]
  L-homoserine = 2-oxobutanoate + NH4(+) [RHEA:24923]
  L-homocysteine + H2O = 2-oxobutanoate + hydrogen sulfide + NH4(+) + H(+) [RHEA:14501]
  L-selenocystathionine + H2O = L-selenocysteine + 2-oxobutanoate + NH4(+) [RHEA:31151]
